Pathway: Phenylalanine metabolism - Desulfobaculum bizertense
KEGG pathway pbiz00360
Organism: Desulfobaculum bizertense (Prokaryotes > Bacteria > Thermodesulfobacteriota > Desulfobaculum)
The steps and any description are KEGG's general ones. This genome's genes are matched to them by orthology.
Class: Metabolism > Amino acid metabolism

## Reactions
  4-Hydroxy-2-oxopentanoate => Acetaldehyde. Acetaldehyde + Pyruvate <=> 4-Hydroxy-2-oxopentanoate (R00750, EC 4.1.3.39). Catalysed by 4-hydroxy 2-oxovalerate aldolase: LWC08_15175, LWC08_15400.
  Phenylpyruvate <=> L-Phenylalanine. L-Phenylalanine + 2-Oxoglutarate <=> Phenylpyruvate + L-Glutamate (R00694, EC 2.6.1.1, 2.6.1.9). Catalysed by aspartate aminotransferase: LWC08_11390; histidinol-phosphate aminotransferase: hisC (LWC08_10815); aspartate aminotransferase: LWC08_14725.
